A KEGG organism pathway
Organism: Mycoplasma tauri (Prokaryotes > Bacteria > Mycoplasmatota > Mycoplasma)
Genes are placed on KEGG's reference pathway by orthology. The organism may not use every step.
Only part of this genome's gene assignments is listed here.

## Reaction sequence 1 (genes listed for only part of it)
1. Glycerone phosphate <=> D-Glyceraldehyde 3-phosphate. D-Glyceraldehyde 3-phosphate <=> Glycerone phosphate (R01015, EC 5.3.1.1). Catalysed by triosephosphate isomerase (TIM): tpiA (JS510_01130).
2. D-Glyceraldehyde 3-phosphate <=> 3-Phospho-D-glyceroyl phosphate. D-Glyceraldehyde 3-phosphate + Orthophosphate + NAD+ <=> 3-Phospho-D-glyceroyl phosphate + NADH + H+ (R01061, EC 1.2.1.12). Catalysed by glyceraldehyde 3-phosphate dehydrogenase (phosphorylating): gap (JS510_00105).
3. 3-Phospho-D-glyceroyl phosphate <=> 3-Phospho-D-glycerate. Reaction R01512.
4. 3-Phospho-D-glycerate <=> 2-Phospho-D-glycerate. 2-Phospho-D-glycerate <=> 3-Phospho-D-glycerate (R01518, EC 5.4.2.12). Catalysed by 2,3-bisphosphoglycerate-independent phosphoglycerate mutase: JS510_03045.
5. 2-Phospho-D-glycerate <=> Phosphoenolpyruvate. 2-Phospho-D-glycerate <=> Phosphoenolpyruvate + H2O (R00658, EC 4.2.1.11). Catalysed by enolase 1/2/3: eno (JS510_01545).
6. Phosphoenolpyruvate => Pyruvate. ATP + Pyruvate <=> ADP + Phosphoenolpyruvate (R00200, EC 2.7.1.40). Catalysed by pyruvate kinase: pyk (JS510_02060).

## Further reactions
- D-Fructose 1,6-bisphosphate <=> Glycerone phosphate + D-Glyceraldehyde 3-phosphate (R01068, EC 4.1.2.13). Catalysed by fructose-bisphosphate aldolase, class II: fba (JS510_00520).
- Pyruvate + Thiamin diphosphate => 2-(alpha-Hydroxyethyl)thiamine diphosphate. Pyruvate + Thiamin diphosphate <=> 2-(alpha-Hydroxyethyl)thiamine diphosphate + CO2 (R00014, EC 1.2.4.1). Catalysed by pyruvate dehydrogenase E1 component subunit alpha: JS510_02265.
- 2-(alpha-Hydroxyethyl)thiamine diphosphate + Enzyme N6-(lipoyl)lysine <=> [Dihydrolipoyllysine-residue acetyltransferase] S-acetyldihydrolipoyllysine + Thiamin diphosphate (R03270, EC 1.2.4.1). Catalysed by pyruvate dehydrogenase E1 component subunit alpha: JS510_02265.
- Enzyme N6-(dihydrolipoyl)lysine <=> Enzyme N6-(lipoyl)lysine. Enzyme N6-(dihydrolipoyl)lysine + NAD+ <=> Enzyme N6-(lipoyl)lysine + NADH + H+ (R07618, EC 1.8.1.4). Catalysed by dihydrolipoyl dehydrogenase: lpdA (JS510_02285).

Name of this pathway: Glycolysis / Gluconeogenesis - Mycoplasma tauri
KEGG pathway mtau00010
Class: Metabolism > Carbohydrate metabolism

## Modules complete in this genome
- Glycolysis, core module involving three-carbon compounds (M00002)
